Organism: Piloderma croceum F 1598. Proteins placed by automatic annotation (unreviewed entries).

Sub-pathway: alpha-D-mannose 1-phosphate from D-fructose 6-phosphate
Step 1 of 2: mannose-6-phosphate isomerase (EC 5.3.1.8). Genes: PILCRDRAFT_424610 (A0A0C3FWT3)
  D-mannose 6-phosphate = D-fructose 6-phosphate [RHEA:12356]
Step 2 of 2: phosphomannomutase (EC 5.4.2.8). Genes: PILCRDRAFT_828007 (A0A0C3F486)
  alpha-D-mannose 1-phosphate = D-mannose 6-phosphate [RHEA:11140]

Pathway: GDP-alpha-D-mannose biosynthesis (nucleotide-sugar biosynthesis) in Piloderma croceum F 1598.
